Pathway: Styrene degradation - Chromobacterium paludis
KEGG pathway chrm00643
Organism: Chromobacterium paludis (Prokaryotes > Bacteria > Betaproteobacteria > Chromobacterium)
The steps and any description are KEGG's general ones. This genome's genes are matched to them by orthology.
Class: Metabolism > Xenobiotics biodegradation and metabolism

Reactions:
- Homogentisate => 4-Maleylacetoacetate. Homogentisate + Oxygen <=> 4-Maleylacetoacetate (R02519, EC 1.13.11.5). Catalysed by homogentisate 1,2-dioxygenase: FYK34_00520.
- 4-Maleylacetoacetate <=> 4-Fumarylacetoacetate (R03181, EC 5.2.1.2). Catalysed by maleylacetoacetate isomerase: maiA (FYK34_00530).
- 4-Fumarylacetoacetate => Fumarate + Acetoacetate. Acetoacetate + Fumarate <=> 4-Fumarylacetoacetate + H2O (R01364, EC 3.7.1.2). Catalysed by fumarylacetoacetate (FAA) hydrolase: FYK34_00525.
